Organism: Thiomicrorhabdus xiamenensis. Proteins placed by automatic annotation (unreviewed entries).

Member: anhydro-N-acetylmuramic acid kinase (EC 2.7.1.170). Genes: anmK (HQN79_10420, A0A7D4P6H6)
  1,6-anhydro-N-acetyl-beta-muramate + ATP + H2O = N-acetyl-D-muramate 6-phosphate + ADP + H(+) [RHEA:24952]
Member: UDP-N-acetylmuramate L-alanyl-gamma-D-glutamyl-meso-2,6-diaminoheptanedioate ligase (EC 6.3.2.45). Genes: mpl (HQN79_07820, A0A7D4SNH0)
  UDP-N-acetyl-alpha-D-muramate + L-alanyl-gamma-D-glutamyl-meso-2,6-diaminopimelate + ATP = UDP-N-acetyl-alpha-D-muramoyl-L-alanyl-gamma-D-glutamyl-meso-2,6-diaminopimelate + ADP + phosphate + H(+) [RHEA:29563]
Other members. Genes: nagZ (HQN79_06690, A0A7D4NQW6)

Pathway: peptidoglycan recycling (cell wall biogenesis) in Thiomicrorhabdus xiamenensis.
